A KEGG organism pathway
Organism: Leptogranulimonas caecicola (Prokaryotes > Bacteria > Actinomycetota > Leptogranulimonas)
Projected from a reference pathway through KEGG orthologs, so not all of it need apply to this organism.

Reactions
- D-Glucose 1-phosphate => dTDP-glucose. dTTP + D-Glucose 1-phosphate <=> Diphosphate + dTDP-glucose (R02328, EC 2.7.7.24). Catalysed by glucose-1-phosphate thymidylyltransferase: rmlA_1 (ATTO_10800), rmlA_2 (ATTO_16670).
- dTDP-glucose => dTDP-4-oxo-6-deoxy-D-glucose. dTDP-glucose <=> dTDP-4-oxo-6-deoxy-D-glucose + H2O (R06513, EC 4.2.1.46). Catalysed by dTDP-glucose 4,6-dehydratase: spsJ (ATTO_16680).

Compounds on the reference map, across all species
D-Glucose 1-phosphate; dTDP-glucose; dTDP-4-amino-4,6-dideoxy-D-glucose; Acarbose; dTDP-4-oxo-6-deoxy-D-glucose; Validamycin A; 2-epi-5-epi-Valiolone; 2-epi-5-epi-Valiolone 7-phosphate; 5-epi-Valiolone 7-phosphate; 5-epi-Valiolone; 2-Keto-5-epi-valiolone; Valienone; Valienone 7-phosphate; Salbostatin; Cetoniacytone A; Validoxylamine A; alpha-D-Sedoheptulopyranose 7-phosphate; Acarbose 7IV-phosphate; 5-epi-Valiolol 7-phosphate; 1-epi-Valienol 7-phosphate; 1,7-Diphospho-1-epi-valienol; NDP-1-epi-valienol 7-phosphate; dTDP-acarviose-7-phosphate; 1-epi-Valienol 1-phosphate; NDP-1-epi-valienol; Salbostatin 6'-phosphate; Validamine 7-phosphate; Validone 7-phosphate; Validoxylamine A 7'-phosphate; 2-Amino-5-epi-valiolone; 2-Aminovalienone; Cetoniacytone B; Validamycin B; Valienol 1-phosphate; GDP-valienol; Valienol 7-phosphate

The pathway described above: Acarbose and validamycin biosynthesis - Leptogranulimonas caecicola
KEGG pathway lcal00525
Class: Metabolism > Biosynthesis of other secondary metabolites

Related pathways
- Pentose phosphate pathway; Amino sugar and nucleotide sugar metabolism
